7-cyano-7-deazaguanine biosynthesis in Roseivivax jejudonensis

Class: Purine metabolism. Proteins placed by automatic annotation (unreviewed entries).

Member: 6-carboxytetrahydropterin synthase (EC 4.1.2.50). Genes: ROJ8625_04012 (A0A1X7AAI9)
  7,8-dihydroneopterin 3'-triphosphate + H2O = 6-carboxy-5,6,7,8-tetrahydropterin + triphosphate + acetaldehyde + 2 H(+) [RHEA:27966]
